One subsystem of AGORA2 Eubacterium eligens ATCC 27750, a genome-scale metabolic model of Eubacterium eligens ATCC 27750, version 2.01: 6 reactions and 10 genes.

1. Adenosine phosphosulfate reductase (2-demethylmenaquinone)
   2-Demethylmenaquinol 8 + Phosphoadenosine phosphosulfate -> 2-Demethylmenaquinone 8 + 2 H+ + adenosine 3,5-bismonophosphate(4-) + Sulfite  (cytosol)
   Genes: 515620.4.peg.1780 and 515620.4.peg.1781

2. AMP,sulfite:(FAD) oxidoreductase, EC 1.8.99.2
   AMP + FAD + 2 H+ + Sulfite <-> 5-adenylyl sulfate(2-) + FADH2  (cytosol)
   Genes: g.1895.peg.945 and g.1895.peg.63

3. Thiosulfate thiol sulfurtransferase
   2 Reduced glutathione + thiosulfate(2-) <-> Oxidized glutathione + Hydrogen sulfide + Sulfite  (cytosol)
   Genes: g.1895.peg.1688 or g.1895.peg.878 or g.1895.peg.288

4. Adenosine phosphosulfate reductase (Menaquinol), EC 1.8.4.8
   Menaquinol 8 + Phosphoadenosine phosphosulfate -> 2 H+ + Menaquinone 8 + adenosine 3,5-bismonophosphate(4-) + Sulfite  (cytosol)
   Genes: 515620.4.peg.1780 and 515620.4.peg.1781

5. Sulfate adenyltransferase, EC 2.7.7.4
   ATP + GTP + H2O + sulfate -> 5-adenylyl sulfate(2-) + GDP + phosphate + Diphosphate  (cytosol)
   Genes: 515620.4.peg.1778 or 515620.4.peg.1779

6. Thioredoxin reductase (EC 1.8.1.9)
   H+ + NADPH + Oxidized thioredoxin <-> NADP+ + Reduced thioredoxin  (cytosol)
   Genes: g.1895.peg.1711

Genes: g.1895.peg.945, g.1895.peg.63, 515620.4.peg.1780, 515620.4.peg.1781, 515620.4.peg.1778, 515620.4.peg.1779, g.1895.peg.1711, g.1895.peg.1688, g.1895.peg.878, g.1895.peg.288

Subsystem: Sulfur metabolism